Sec pathway in Pontibrevibacter nitratireducens ALG8

Genome GCF_011290545.1 (Alphaproteobacteria); 7 of 9 orthologous groups present.

- SecA, Preprotein translocase subunit SecA (COG0653): G8E03_RS00325 (WP_166187326.1, 914 aa), G8E03_RS15340 (WP_166194576.1, 661 aa)
- SecB, Preprotein translocase subunit SecB (COG1952): G8E03_RS02940 (WP_166188516.1, 170 aa)
- SecE, Preprotein translocase subunit SecE (COG0690): G8E03_RS04635 (WP_166189179.1, 65 aa)
- SecY, Preprotein translocase subunit SecY (COG0201): G8E03_RS04810 (WP_166189251.1, 452 aa)
- Srp, Signal recognition particle GTPase Srp/Ffh (COG0541): G8E03_RS05410 (WP_166189504.1, 499 aa)
- FtsY, Signal recognition particle GTPase FtsY (COG0552): G8E03_RS05690 (WP_166189612.1, 346 aa)
- YidC, Membrane protein insertase Oxa1/YidC/SpoIIIJ (COG0706): G8E03_RS05290 (WP_166189449.1, 604 aa)
Not found in this genome: SecG (COG1314), Oxa1 (COG1422)
